Pathway: Mitophagy - yeast - Naumovozyma dairenensis
KEGG pathway ndi04139
Organism: Naumovozyma dairenensis (Eukaryotes > Fungi > Ascomycetes > Saccharomycetes)
Projected from a reference pathway through KEGG orthologs, so not all of it need apply to this organism.
Class: Cellular Processes > Transport and catabolism

Mitophagy, which refers to the selective elimination of impaired or excessive mitochondria, is considered to be the main mechanism for mitochondria quality and quantity control. In yeast, oxidative stress or inhibition of TOR induces expression of Agt32, the indispensable mitochondrial outer membrane receptor. Direct phosphorylation of Atg32 by CK2 triggers mitophagy, and two mitogen-activated protein kinase (MAPK) signal transduction pathways are also important in this process. Atg11 is an adaptor protein for selective autophagy, and recruits the cargo to the phagophore assembly site (PAS), where the autophagosome is generated. Then Atg32-Atg8 interaction enhances the formation of the autophagosome surrounding the mitochondria, which finally fuses with vacuoles for degradation. Atg32-Atg11 interaction may also be regulated by Yme1-mediated processing of Atg32, as well as by mitochondrial fission machinery. Some factors have been suggested to positively or negatively regulate the mitophagy via different mechanisms, including Atg1, Atg33, Mss4, Fmc1, Mdm38, Mip1, and Ubp3-Bre5 deubiquitination complex.

[Interactions and regulation (reference wiring, genes placed by orthology)]
- Sirolimus (JAN/USAN/INN) is linked to NDAI0D01470 (relation type not given).
- NDAI0D01470 activates the complex of NDAI0G02400 + NDAI0C02660 + NDAI0C04790.
- NDAI0A06010/NDAI0E03660 indirectly activates NDAI0E04610.

[Genes]
- NDAI0D01470 (NDAI_0D01470): hypothetical protein [K07203; EC 2.7.11.1]
- NDAI0G02400 (NDAI_0G02400): hypothetical protein [K11088]
- NDAI0C02660 (NDAI_0C02660): hypothetical protein [K11644]
- NDAI0C04790 (NDAI_0C04790): hypothetical protein [K09243]
- NDAI0A01390 (NDAI_0A01390): hypothetical protein [K08955; EC 3.4.24.-]
- NDAI0E03960 (NDAI_0E03960): hypothetical protein [K08955; EC 3.4.24.-]
- NDAI0A06010 (NDAI_0A06010): hypothetical protein [K11244]
- NDAI0E03660 (NDAI_0E03660): hypothetical protein [K11244]
- NDAI0E04610 (NDAI_0E04610): hypothetical protein [K02677; EC 2.7.11.13]
